# alpha-Linolenic acid metabolism - Neisseria brasiliensis
KEGG pathway nbl00592
Organism: Neisseria brasiliensis (Prokaryotes > Bacteria > Betaproteobacteria > Neisseria)
Projected from a reference pathway through KEGG orthologs, so not all of it need apply to this organism.
Class: Metabolism > Lipid metabolism

## Reactions
  Phosphatidylcholine => (9Z,12Z,15Z)-Octadecatrienoic acid. Phosphatidylcholine + H2O <=> 1-Acyl-sn-glycero-3-phosphocholine + (9Z,12Z,15Z)-Octadecatrienoic acid (R07859, EC 3.1.1.4). Catalysed by phospholipase A1/A2: GJV52_02635.
  Phosphatidylcholine => (9Z,12Z,15Z)-Octadecatrienoic acid. Phosphatidylcholine + H2O <=> 2-Acyl-sn-glycero-3-phosphocholine + (9Z,12Z,15Z)-Octadecatrienoic acid (R07860, EC 3.1.1.32). Catalysed by phospholipase A1/A2: GJV52_02635.
